EMBL GEMs Prolixibacter bellariivorans ATCC BAA 1284: Exchange and demand reactions
Organism: Prolixibacter bellariivorans ATCC BAA 1284
166 reactions.

Boundary reactions, extracellular space, both ways: D-Glucose; H2O; 2',3'-Cyclic AMP; 2',3'-Cyclic CMP; 2',3'-Cyclic GMP; 2',3'-Cyclic UMP; H+; 2-Phosphoglycolate; L-Leucine; 3-Oxoadipate; L-Alanine; Chloride; L-alanine-D-glutamate-meso-2,6-diaminoheptanedioate-D-alanine; 5-Dehydro-D-gluconate; Dextrin; L-Arabinose; L Arabinitol; 4-Aminobutanoate; Acetaldehyde; Acetate; Phosphate; Adenosine; Inosine; Ammonium; Adenine; L-Malate; D-Alanine; L-Glutamine; Glycine; L-Arginine; Cys-Gly; Maltose; Maltotriose; Starch n=1200 repeat units (300 repeat units amylose, 900 repeat units amylopectin, corresponds to potatoe starch); Amylose (n=300 repeat units, alpha-1,4-glc); D Arabinose; Aerobactin minus Fe3; Aerobactin; Fe3+; Ornithine; L-Aspartate; Arsenite; Arsenate; Potassium; L-Proline; Cellobiose; Methanol; Butanol; Butyrate (n-C4:0); Benzoate; Calcium; Choline sulfate; Citrate; Magnesium; Mn2+; Co2+; Zinc; Succinate; Formate; Oxalate; CO2; Coenzyme A; Cu2+; O2; L-Glutamate; Cytidine; Deoxyadenosine; Deoxyinosine; Decanoate (n-C10:0); Deoxycytidine; Deoxyguanosine; Dihydroxyacetone; Dimethyl sulfide; Dimethyl sulfoxide; Deoxyribose; D-Serine; Deoxyuridine; D-Galacturonate; Ethanol; H2; Fe2+; Enterochelin; Fe-enterobactin; L-Fucose; D-Galactose; Galactitol; Reduced glutathione; D-Gluconate; D Gluconate; D-Glucuronate; Beta-1,3/1,4-glucan (Barley, n=6, Glc beta1->3,4 Glc); Beta-1,3/1,4-glucan (Barley, n=4, Glc beta1->3,4 Glc); Glycine betaine; Glycogen (n=1500 repeat units) (glc alpha 1,4/6 glc); Glycerol; Guanosine; Oxidized glutathione; Hydrogen peroxide; Guanine; Hydrogen sulfide; 4-Hydroxyphenylacetate; Hypoxanthine; Indole 3 acetaldehyde; L-Idonate; L-Isoleucine; Myo-Inositol; KDO(2)-lipid IV(A); Alpha L Arabinan; Lactose; L-alanine-D-glutamate; L-Lactate; Laminaribiose; Laminarin (n=30 repeat units, beta -1,3 glc); Maltoheptaose; Mannotetraose; Melibiose; Molybdate; Undecaprenyl diphosphate; Nitrite; Nitrate; Uridine; Undecaprenyl diphosphate galactose-rhamnose-mannose-abequose-acetyl; Octanoate (n-C8:0); Phenylacetic acid; Phthiocerol dimycocerosate A (Mtb); (R)-Pantothenate; Propionate (n-C3:0); L-Prolinylglycine; Putrescine; Pullulan (n=1200 repeat units, alpha-1,4 and alph-1,6 bounds); Pyridoxine; Pyruvate; Quinate; Sulfate; Urate; L-Valine; Raffinose; Spermidine; Urea; D-Ribose; D-Sorbitol; Sulfite; Sulfur; Sucrose; D-tartrate; Thiamin; Thymidine; Toluene; Trehalose; Thiosulfate.
Boundary reactions, extracellular space, both ways: Undecaprenyl phosphate; Uracil; Xanthosine; Xylan (12 backbone units, 3 glcur side chain); Xylan (4 backbone units, 1 glcur side chain); Xylan (8 backbone units, 2 glcur side chain); Xylotriose; D-Xylose; Xylobiose; L-Xylulose.
Boundary reactions, cytosol, leaves the system: 2-Octaprenyl-6-hydroxyphenol; 4-Hydroxy-benzyl alcohol; 5'-deoxyribose; Heme O; Lipoate (protein bound); Molybdate.